# Amino acid metabolism > biosynthesis > aspartate family > aspartate-derived amino acids > methionine > salvage pathway > trifunctional methylthioribulose-1-phosphate dehydratase/enolase/phosphatase (DEP)

Organism: Erigeron canadensis
Source: MapMan bin assignment (PLAZA 5.0)

Genes assigned to this bin (2):
- ECA236G4656
- ECA240G3077

Identifier: 4.1.2.2.6.4.4
Parent bin: Amino acid metabolism > biosynthesis > aspartate family > aspartate-derived amino acids > methionine > salvage pathway
